Organism: Jeotgalibacillus proteolyticus. Proteins placed by automatic annotation (unreviewed entries).

Sub-pathway: dimethylallyl diphosphate from (2E)-4-hydroxy-3-methylbutenyl diphosphate
Step 1 of 1: 4-hydroxy-3-methylbut-2-enyl diphosphate reductase (EC 1.17.7.4). Genes: ispH (C4B60_05065, A0A2S5GEU8)
  dimethylallyl diphosphate + 2 oxidized [2Fe-2S]-[ferredoxin] + H2O = (2E)-4-hydroxy-3-methylbut-2-enyl diphosphate + 2 reduced [2Fe-2S]-[ferredoxin] + 2 H(+) [RHEA:24825]
  isopentenyl diphosphate + 2 oxidized [2Fe-2S]-[ferredoxin] + H2O = (2E)-4-hydroxy-3-methylbut-2-enyl diphosphate + 2 reduced [2Fe-2S]-[ferredoxin] + 2 H(+) [RHEA:24488]

Pathway: dimethylallyl diphosphate biosynthesis (isoprenoid biosynthesis) in Jeotgalibacillus proteolyticus.
